L-arabinose degradation via L-ribulose in Flavobacterium subsaxonicum WB 4.1-42 = DSM 21790

Class: Carbohydrate degradation. Proteins placed by automatic annotation (unreviewed entries).

Sub-pathway: D-xylulose 5-phosphate from L-arabinose (bacterial route)
Step 1 of 3: L-arabinose isomerase (EC 5.3.1.4). Genes: araA (Q766_05735, A0A0A2N1S8)
  beta-L-arabinopyranose = L-ribulose [RHEA:14821]
Step 2 of 3: ribulokinase (EC 2.7.1.16). Genes: Q766_05710 (A0A0A2N1S3)
  L-ribulose + ATP = L-ribulose 5-phosphate + ADP + H(+) [RHEA:22072]
